Organism: Priestia filamentosa. Proteins placed by automatic annotation (unreviewed entries).

Sub-pathway: UDP-N-acetyl-alpha-D-glucosamine from N-acetyl-alpha-D-glucosamine 1-phosphate
Step 1 of 1: UDP-N-acetylglucosamine diphosphorylase (EC 2.7.7.23); glucosamine-1-phosphate N-acetyltransferase (EC 2.3.1.157). Genes: glmU (BEH_00360, A0A1X7GTF9)
  N-acetyl-alpha-D-glucosamine 1-phosphate + UTP + H(+) = UDP-N-acetyl-alpha-D-glucosamine + diphosphate [RHEA:13509]
  alpha-D-glucosamine 1-phosphate + acetyl-CoA = N-acetyl-alpha-D-glucosamine 1-phosphate + CoA + H(+) [RHEA:13725]

Pathway: UDP-N-acetyl-alpha-D-glucosamine biosynthesis (nucleotide-sugar biosynthesis) in Priestia filamentosa.
